L-proline biosynthesis in Pontibacter qinzhouensis

Class: Amino-acid biosynthesis. Proteins placed by automatic annotation (unreviewed entries).

Sub-pathway: L-glutamate 5-semialdehyde from L-glutamate
Step 1 of 2: glutamate 5-kinase (EC 2.7.2.11). Genes: proB (FVR03_01950, A0A5C8KCP0)
  L-glutamate + ATP = L-glutamyl 5-phosphate + ADP [RHEA:14877]
Step 2 of 2: glutamate-5-semialdehyde dehydrogenase (EC 1.2.1.41). Genes: proA (FVR03_01955, A0A5C8KAS9)
  L-glutamate 5-semialdehyde + phosphate + NADP(+) = L-glutamyl 5-phosphate + NADPH + H(+) [RHEA:19541]

Sub-pathway: L-proline from L-glutamate 5-semialdehyde
Step 1 of 1: pyrroline-5-carboxylate reductase (EC 1.5.1.2). Genes: proC (FVR03_17940, A0A5C8JIA2)
  L-proline + NAD(+) = (S)-1-pyrroline-5-carboxylate + NADH + 2 H(+) [RHEA:14105]
  L-proline + NADP(+) = (S)-1-pyrroline-5-carboxylate + NADPH + 2 H(+) [RHEA:14109]

Not placed at a step:
Other members. Genes: rocD (FVR03_12380, A0A5C8K841)
